One subsystem of Path2Models BMID000000142791, a genome-scale metabolic model of Natrinema sp. (strain J7-2): 6 reactions and 11 genes.
The model assigns no subsystems; reactions are grouped by the KEGG pathway of their KEGG reaction, so a group may be only a fragment of its pathway. Arrows are two-way because the pipeline did not curate directions.

- CoA + acetoacetyl-CoA(4-) ⇌ 2 acetyl-CoA(4-) in the intracellular. Acetyl-CoA:acetyl-CoA C-acetyltransferase (EC 2.3.1.16, 2.3.1.9), encoded by NJ7G_0784 or NJ7G_2315 or NJ7G_3395 or NJ7G_3667. KEGG R00238.
- CO(2) + crotonoyl-CoA(4-) + a reduced electron-transfer flavoprotein ⇌ Electron-transferring flavoprotein + glutaryl-CoA(5-) in the intracellular. Glutaryl-CoA:(acceptor) 2,3-oxidoreductase (decarboxylating) (EC 1.3.8.6, 1.3.99.7), encoded by NJ7G_0107. KEGG R02488.
- H2O + L-tryptophan zwitterion ⇌ NH4(+) + pyruvate + indole in the intracellular. L-tryptophan indole-lyase (deaminating; pyruvate-forming) (EC 4.1.99.1), encoded by NJ7G_0476. KEGG R00673.
- 2 H(+) + 2 hydrogen peroxide + 2 superoxide + Cinnavalininate ⇌ 2 3-hydroxyanthranilate + 4 dioxygen in the intracellular. R02670 (EC 1.11.1.21, 1.11.1.6), encoded by NJ7G_3496. KEGG R02670.
- H(+) + NADH(2-) + acetoacetyl-CoA(4-) ⇌ (S)-3-hydroxybutanoyl-CoA(4-) + NAD(+) in the intracellular. (S)-3-Hydroxybutanoyl-CoA:NAD+ oxidoreductase (EC 1.1.1.157, 1.1.1.211, 1.1.1.35), encoded by NJ7G_0116 or NJ7G_1902 or NJ7G_2020 or NJ7G_3489. KEGG R01975.
- H2O + crotonoyl-CoA(4-) ⇌ (S)-3-hydroxybutanoyl-CoA(4-) in the intracellular. (S)-3-Hydroxybutanoyl-CoA hydro-lyase (EC 4.2.1.-, 4.2.1.116, 4.2.1.17, 4.2.1.55), encoded by NJ7G_2020 or NJ7G_3489. KEGG R03026.

Subsystem: Tryptophan metabolism